KBase model GCF_000196515.1: Pentose phosphate pathway
Organism: 'Nostoc azollae' 0708
13 reactions and 15 genes.
The model file names no subsystems; reactions are grouped by the subsystem or pathway that their identifiers have in BiGG, VMH, KEGG or MetaCyc, so a group may be only a fragment of its pathway.

1. 2-dehydro-3-deoxy-D-gluconate-6-phosphate D-glyceraldehyde-3-phosphate-lyase (rxn03884_c0), EC 4.1.2.-, 4.1.2.14
   2-Keto-3-deoxy-6-phosphogluconate <-> Pyruvate + Glyceraldehyde3-phosphate  (cytosol)
   Genes: AAZO_RS02565
   KEGG R05605

2. sedoheptulose-7-phosphate:D-glyceraldehyde-3-phosphate glyceronetransferase (rxn01333_c0), EC 2.2.1.2
   Glyceraldehyde3-phosphate + Sedoheptulose7-phosphate <-> D-fructose-6-phosphate + D-Erythrose4-phosphate  (cytosol)
   Genes: AAZO_RS08715 and AAZO_RS05285
   KEGG R08575

3. 2-deoxy-D-ribose-5-phosphate acetaldehyde-lyase (D-glyceraldehyde-3-phosphate-forming) (rxn00784_c0), EC 4.1.2.4
   deoxyribose-5-phosphate <-> Acetaldehyde + Glyceraldehyde3-phosphate  (cytosol)
   Genes: AAZO_RS12065
   KEGG R01066

4. Sedoheptulose-7-phosphate:D-glyceraldehyde-3-phosphate glycolaldehyde transferase (rxn01200_c0), EC 2.2.1.1
   Glyceraldehyde3-phosphate + Sedoheptulose7-phosphate <-> ribose-5-phosphate + D-Xylulose5-phosphate  (cytosol)
   Genes: AAZO_RS07820 and AAZO_RS01990 and AAZO_RS10900
   KEGG R01641

5. D-ribose-5-phosphate aldose-ketose-isomerase (rxn00777_c0), EC 5.3.1.6
   ribose-5-phosphate <-> D-Ribulose5-phosphate  (cytosol)
   Genes: AAZO_RS20935
   KEGG R01056

6. D-Ribulose-5-phosphate 3-epimerase (rxn01116_c0), EC 5.1.3.1
   D-Ribulose5-phosphate <-> D-Xylulose5-phosphate  (cytosol)
   Genes: AAZO_RS15355
   KEGG R01529

7. D-Xylulose 5-phosphate D-glyceraldehyde-3-phosphate-lyase (adding phosphate; acetyl-phosphate-forming) (rxn01187_c0), EC 4.1.2.22, 4.1.2.9
   Phosphate + D-Xylulose5-phosphate -> H2O + Glyceraldehyde3-phosphate + Acetylphosphate  (cytosol)
   Genes: AAZO_RS08675
   KEGG R01621

8. ATP:D-ribose 5-phosphotransferase (rxn00772_c0), EC 2.7.1.15
   ATP + D-Ribose <-> ADP + H+ + ribose-5-phosphate  (cytosol)
   Genes: AAZO_RS09110
   KEGG R01051

9. ATP:D-ribose-5-phosphate diphosphotransferase (rxn00770_c0), EC 2.7.6.1
   ATP + ribose-5-phosphate <-> AMP + H+ + PRPP  (cytosol)
   Genes: AAZO_RS20785
   KEGG R01049

10. Deoxyribokinase (rxn01987_c0), EC 2.7.1.15
   ADP + H+ + deoxyribose-5-phosphate <-> ATP + Thyminose  (cytosol)
   Genes: AAZO_RS09110
   KEGG R02750

11. beta-D-Glucose-6-phosphate:NADP+ 1-oxoreductase (rxn01975_c0), EC 1.1.1.49
   NADP + beta-D-Glucose 6-phosphate <-> NADPH + H+ + 6-phospho-D-glucono-1-5-lactone  (cytosol)
   Genes: AAZO_RS05290
   KEGG R02736

12. 6-Phospho-D-glucono-1,5-lactone lactonohydrolase (rxn01476_c0), EC 3.1.1.31
   H2O + 6-phospho-D-glucono-1-5-lactone -> H+ + 6-Phospho-D-gluconate  (cytosol)
   Genes: AAZO_RS07285
   KEGG R02035

13. 6-Phospho-D-gluconate:NADP+ 2-oxidoreductase (decarboxylating) (rxn01115_c0), EC 1.1.1.351, 1.1.1.44
   NADP + 6-Phospho-D-gluconate -> NADPH + CO2 + D-Ribulose5-phosphate  (cytosol)
   Genes: AAZO_RS06120
   KEGG R01528

Genes: AAZO_RS02565, AAZO_RS20935, AAZO_RS09110, AAZO_RS15355, AAZO_RS07285, AAZO_RS08715, AAZO_RS05285, AAZO_RS12065, AAZO_RS20785, AAZO_RS06120, AAZO_RS08675, AAZO_RS07820, AAZO_RS01990, AAZO_RS10900, AAZO_RS05290